Organism: Kurthia zopfii NCTC404, genome GCF_900637935.1 (Bacilli); 2 of 4 orthologous groups of one pathway present.

- SerA, Phosphoglycerate dehydrogenase (COG0111; EC 1.1.1.95): EL223_RS06495 (WP_126342908.1, 314 aa), EL223_RS06835 (WP_109348466.1, 528 aa), EL223_RS08410 (WP_232025798.1, 316 aa)
  (2R)-3-phosphoglycerate + NAD(+) = 3-phosphooxypyruvate + NADH + H(+)
- GlyA, Glycine/serine hydroxymethyltransferase (COG0112; EC 2.1.2.1): EL223_RS02200 (WP_109349642.1, 412 aa)
  (6R)-5,10-methylene-5,6,7,8-tetrahydrofolate + glycine + H2O = (6S)-5,6,7,8-tetrahydrofolate + L-serine
Not found in this genome: SerC (COG1932), SerB (COG0560)

Pathway or system: Serine biosynthesis.
